LOC103836885 targets
Brassica rapa, PlantRegMap

Method: promoter motif matches that lie in conserved elements or pass the FunTFBS conservation filter

Targets with a functional binding site (FunTFBS) (91):
LOC103827607, LOC103827767, LOC103827994, LOC103829505, LOC103831232, LOC103831347, LOC103831806, LOC103832153, LOC103832494, LOC103833100, LOC103834023, LOC103835328, LOC103835528, LOC103836641, LOC103837292, LOC103837613, LOC103838169, LOC103838237, LOC103838271, LOC103838330, LOC103838331, LOC103839976, LOC103841408, LOC103841653, LOC103841790,
LOC103841834, LOC103842006, LOC103842645, LOC103843206, LOC103843310, LOC103843493, LOC103843922, LOC103843966, LOC103844193, LOC103844592, LOC103846736, LOC103846877, LOC103848964, LOC103849086, LOC103849568, LOC103849638, LOC103850442, LOC103850658, LOC103851131, LOC103851293, LOC103851530, LOC103851870, LOC103852025, LOC103853494, LOC103853559,
LOC103853836, LOC103854163, LOC103854904, LOC103855299, LOC103855670, LOC103856574, LOC103857073, LOC103857982, LOC103858563, LOC103858760, LOC103859014, LOC103860109, LOC103860563, LOC103860861, LOC103861434, LOC103861973, LOC103862190, LOC103862483, LOC103863284, LOC103866230, LOC103866231, LOC103866561, LOC103866649, LOC103868152, LOC103868722,
LOC103868771, LOC103868838, LOC103870827, LOC103871157, LOC103871908, LOC103871966, LOC103872641, LOC103872973, LOC103873825, LOC103873831, LOC103873836, LOC103874209, LOC103874676, TRNAP-AGG, TRNAP-UGG, TRNAR-ACG

Targets with a motif in a conserved element (274):
LOC103874354, LOC103870203, LOC103843462, LOC103839381, LOC103870307, LOC103830561, LOC103834629, LOC103840064, LOC103846676, LOC103846646, LOC103875265, LOC103869710, LOC103867773, LOC103829559, LOC103857597, LOC103852198, LOC103860864, LOC103860142, LOC103828367, LOC103841882, LOC103863457, LOC103836130, LOC103857852, LOC103827975, LOC103849623,
LOC103842409, LOC103867886, LOC103859774, LOC103842459, LOC103842040, LOC103858885, LOC103837261, LOC103866627, LOC103840056, LOC103863886, LOC103861787, LOC103870218, LOC103866191, LOC103848475, LOC103862170, LOC103874195, LOC103867399, LOC103846522, LOC103874775, LOC103868427, LOC103843010, LOC103859762, LOC103853220, LOC103836451, LOC103868300,
LOC103855717, LOC103834974, LOC103840734, LOC103864830, LOC103847607, LOC103844823, LOC103840664, LOC103858351, LOC103851604, LOC103832144, LOC103846518, LOC103872000, LOC103852866, LOC103843534, LOC103866314, LOC103860043, LOC103852760, LOC103860604, LOC103837012, LOC103867182, LOC103855158, LOC103833684, LOC103857366, LOC103841056, LOC103831187,
LOC103841489, LOC103856943, LOC103843974, LOC103869398, LOC103853941, LOC103869563, LOC103834053, LOC103834456, LOC103866138, LOC103842607, LOC103858132, LOC103865822, LOC103861647, LOC103838823, LOC103860679, LOC103858016, LOC103860830, LOC103863503, LOC103837915, LOC103829784, LOC103875264, LOC103854897, LOC103830120, LOC103857888, LOC103828394,
LOC103851321, LOC103857939, LOC103850205, LOC103868546, LOC103830436, LOC103832485, LOC103847101, LOC103847460, LOC103858437, LOC103836054, LOC103829946, LOC103829145, LOC103871251, LOC103834742, LOC103845297, LOC103833650, LOC103838030, LOC103847455, LOC103855932, LOC103843962, LOC103865707, LOC103873260, LOC103837909, LOC103846398, LOC103851516,
LOC103836326, LOC103839483, LOC103854283, LOC103828084, LOC103837614, LOC103858009, LOC103847463, LOC103834508, LOC103835963, LOC103873828, LOC103867852, LOC103855228, LOC103834051, LOC103866989, LOC103830053, LOC103844781, LOC103858720, LOC103853069, LOC103827839, LOC103851754, LOC103860996, LOC103855005, LOC103860026, LOC103860247, LOC103836983,
LOC103857952, LOC103841767, LOC103867059, LOC103842558, LOC103859493, LOC103829715, LOC103852062, LOC103830278, LOC103873254, LOC103852857, LOC103857596, LOC103830437, LOC103856909, LOC103850405, TRNAS-AGA, LOC103853556, LOC103842838, LOC103875000, LOC103830612, LOC103841010, LOC103854501, LOC103867159, LOC103843416, LOC103867989, LOC103829020,
LOC103845921, LOC103827819, LOC103837300, LOC103832528, LOC103848419, LOC103869628, LOC103865146, LOC103852029, LOC103859295, LOC103874104, LOC103869341, LOC103836423, LOC103869537, LOC103841290, LOC103832486, LOC103844049, LOC103864054, LOC103846622, LOC103841175, LOC103834091, LOC103859616, LOC103840754, LOC103843926, LOC103832459, LOC103874309,
LOC103860862, LOC103842251, LOC103855225, LOC103852661, LOC103850908, LOC103874087, LOC103866106, LOC103866137, LOC103834273, LOC103834992, LOC103871727, LOC103831333, LOC103832924, LOC103874009, LOC103864004, LOC103856052, LOC103855738, LOC103837219, LOC103838747, LOC103843559, LOC103831827, LOC103846471, LOC103871255, LOC103868642, LOC103873129,
LOC103874239, LOC103852452, LOC103872175, LOC103865726, LOC103851032, LOC103845940, LOC103863411, LOC103832562, LOC103864449, LOC103855985, LOC103858887, LOC103862536, LOC103829190, LOC103836850, LOC103839504, LOC103867298, LOC103832358, LOC103840662, LOC103827603, LOC103836015, LOC103829846, LOC103867950, LOC103867820, LOC103856267, LOC103832575,
LOC103840842, LOC103875106, LOC103852483, LOC103850794, LOC103844785, LOC103842377, LOC103867464, LOC103866742, LOC103861834, LOC103838101, LOC103847106, LOC103843347, LOC103832449, LOC103835844, LOC103840394, LOC103839918, LOC103850399, LOC103843870, LOC103840126, LOC103863880, LOC103846160, LOC103870545, LOC103834616, LOC103843972
